Organism: Sphingomonas changbaiensis NBRC 104936. Proteins placed by automatic annotation (unreviewed entries).

Sub-pathway: menaquinol from 1,4-dihydroxy-2-naphthoate
Step 2 of 2: demethylmenaquinone methyltransferase (EC 2.1.1.163); 2-methoxy-6-polyprenyl-1,4-benzoquinol methylase (EC 2.1.1.201). Genes: ubiE (SCH01S_09_00210, A0A0E9MKW0)
  a 2-demethylmenaquinol + S-adenosyl-L-methionine = a menaquinol + S-adenosyl-L-homocysteine + H(+) [RHEA:42640]
  a 2-methoxy-6-(all-trans-polyprenyl)benzene-1,4-diol + S-adenosyl-L-methionine = a 5-methoxy-2-methyl-3-(all-trans-polyprenyl)benzene-1,4-diol + S-adenosyl-L-homocysteine + H(+) [RHEA:28286]

Pathway: menaquinone biosynthesis (quinol/quinone metabolism) in Sphingomonas changbaiensis NBRC 104936.
